Organism: Dorcoceras hygrometricum
Source: PlantRegMap
Method: promoter motif matches that lie in conserved elements or pass the FunTFBS conservation filter

Targets with a functional binding site (FunTFBS) (14):
F511_02081 F511_04546 F511_07087 F511_09018 F511_09552 F511_11954 F511_12241 F511_16022 F511_17313 F511_19016 F511_19479 F511_22923 F511_29278 F511_29819

Targets with a motif in a conserved element (90):
F511_00384 F511_00617 F511_00657 F511_00850 F511_01060 F511_01547 F511_02207 F511_02959 F511_03247 F511_03340 F511_04466 F511_05102 F511_05185 F511_05194 F511_05596 F511_05795 F511_05825 F511_06047 F511_06520 F511_06654 F511_07005 F511_07368 F511_07437 F511_07708 F511_07709
F511_07913 F511_08140 F511_08560 F511_08819 F511_09902 F511_11519 F511_11821 F511_12791 F511_13340 F511_13421 F511_13534 F511_14366 F511_14435 F511_14547 F511_14818 F511_15862 F511_16138 F511_16822 F511_17665 F511_18166 F511_18196 F511_18246 F511_18920 F511_20111 F511_20753
F511_21491 F511_22802 F511_23611 F511_24507 F511_24761 F511_25786 F511_26167 F511_26565 F511_27022 F511_27033 F511_27153 F511_28101 F511_28246 F511_28768 F511_29117 F511_29399 F511_29469 F511_29604 F511_29801 F511_31674 F511_32181 F511_32737 F511_32815 F511_32901 F511_33318
F511_34776 F511_34879 F511_34907 F511_35146 F511_35745 F511_36190 F511_36195 F511_36763 F511_37932 F511_39444 F511_40251 F511_40287 F511_40306 F511_41046 F511_41160

Regulon: F511_23155 targets
